L-leucine biosynthesis in Paraburkholderia rhizosphaerae

Class: Amino-acid biosynthesis. Proteins placed by automatic annotation (unreviewed entries).

Sub-pathway: L-leucine from 3-methyl-2-oxobutanoate
Step 1 of 4: 2-isopropylmalate synthase (EC 2.3.3.13). Genes: leuA (BX592_13945, A0A4R8L4B0), leuA (BX592_103275, A0A4R8LZG7)
  3-methyl-2-oxobutanoate + acetyl-CoA + H2O = (2S)-2-isopropylmalate + CoA + H(+) [RHEA:21524]
Step 2 of 4: 3-isopropylmalate dehydratase (EC 4.2.1.33). Genes: leuD (BX592_1242, A0A4R8LEC0), leuD (BX592_1023, A0A4R8LYZ1)
  (2R,3S)-3-isopropylmalate = (2S)-2-isopropylmalate [RHEA:32287]
Step 3 of 4: 3-isopropylmalate dehydrogenase (EC 1.1.1.85). Genes: leuB (BX592_1024, A0A4R8LZ03)
  (2R,3S)-3-isopropylmalate + NAD(+) = 4-methyl-2-oxopentanoate + CO2 + NADH [RHEA:32271]
Step 4 of 4: branched-chain-amino-acid transaminase (EC 2.6.1.42). Genes: ilvE (BX592_103100, A0A4R8M1X2)
  L-isoleucine + 2-oxoglutarate = (S)-3-methyl-2-oxopentanoate + L-glutamate [RHEA:24801]
  L-valine + 2-oxoglutarate = 3-methyl-2-oxobutanoate + L-glutamate [RHEA:24813]
  L-leucine + 2-oxoglutarate = 4-methyl-2-oxopentanoate + L-glutamate [RHEA:18321]
